IMP biosynthesis via de novo pathway in Streptomyces acidicola

Class: Purine metabolism. Proteins placed by automatic annotation (unreviewed entries).

Sub-pathway: IMP from 5-formamido-1-(5-phospho-D-ribosyl)imidazole-4-carboxamide
Step 1 of 1: IMP cyclohydrolase (EC 3.5.4.10); phosphoribosylaminoimidazolecarboxamide formyltransferase (EC 2.1.2.3). Genes: purH (FPZ41_45520, A0A5N8X7H9)
  IMP + H2O = 5-formamido-1-(5-phospho-D-ribosyl)imidazole-4-carboxamide [RHEA:18445]
  (6R)-10-formyltetrahydrofolate + 5-amino-1-(5-phospho-beta-D-ribosyl)imidazole-4-carboxamide = 5-formamido-1-(5-phospho-D-ribosyl)imidazole-4-carboxamide + (6S)-5,6,7,8-tetrahydrofolate [RHEA:22192]

Sub-pathway: N(1)-(5-phospho-D-ribosyl)glycinamide from 5-phospho-alpha-D-ribose 1-diphosphate
Step 1 of 2: amidophosphoribosyltransferase (EC 2.4.2.14). Genes: purF (FPZ41_42995, A0A5N8X690)
  5-phospho-beta-D-ribosylamine + L-glutamate + diphosphate = 5-phospho-alpha-D-ribose 1-diphosphate + L-glutamine + H2O [RHEA:14905]
Step 2 of 2: phosphoribosylamine--glycine ligase (EC 6.3.4.13). Genes: purD (FPZ41_30650, A0A5N8X2M2)
  5-phospho-beta-D-ribosylamine + glycine + ATP = N(1)-(5-phospho-beta-D-ribosyl)glycinamide + ADP + phosphate + H(+) [RHEA:17453]

Sub-pathway: N(2)-formyl-N(1)-(5-phospho-D-ribosyl)glycinamide from N(1)-(5-phospho-D-ribosyl)glycinamide (10-formyl THF route)
Step 1 of 1: phosphoribosylglycinamide formyltransferase 1 (EC 2.1.2.2). Genes: purN (FPZ41_45525, A0A5N8X7N3)
  N(1)-(5-phospho-beta-D-ribosyl)glycinamide + (6R)-10-formyltetrahydrofolate = N(2)-formyl-N(1)-(5-phospho-beta-D-ribosyl)glycinamide + (6S)-5,6,7,8-tetrahydrofolate + H(+) [RHEA:15053]

Sub-pathway: 5-amino-1-(5-phospho-D-ribosyl)imidazole from N(2)-formyl-N(1)-(5-phospho-D-ribosyl)glycinamide
Step 1 of 2: phosphoribosylformylglycinamidine synthase (EC 6.3.5.3). Genes: purS (FPZ41_30590, A0A5N8X104), purL (FPZ41_30580, A0A5N8X129)
  N(2)-formyl-N(1)-(5-phospho-beta-D-ribosyl)glycinamide + L-glutamine + ATP + H2O = 2-formamido-N(1)-(5-O-phospho-beta-D-ribosyl)acetamidine + L-glutamate + ADP + phosphate + H(+) [RHEA:17129]
Step 1 of 2: phosphoribosylformylglycinamidine synthase (EC 6.3.5.3); glutaminase (EC 3.5.1.2). Genes: purQ (FPZ41_30585, A0A5N8X2L1)
  N(2)-formyl-N(1)-(5-phospho-beta-D-ribosyl)glycinamide + L-glutamine + ATP + H2O = 2-formamido-N(1)-(5-O-phospho-beta-D-ribosyl)acetamidine + L-glutamate + ADP + phosphate + H(+) [RHEA:17129]
  L-glutamine + H2O = L-glutamate + NH4(+) [RHEA:15889]
Step 2 of 2: phosphoribosylformylglycinamidine cyclo-ligase (EC 6.3.3.1). Genes: purM (FPZ41_42990, A0A5N8X7I6)
  2-formamido-N(1)-(5-O-phospho-beta-D-ribosyl)acetamidine + ATP = 5-amino-1-(5-phospho-beta-D-ribosyl)imidazole + ADP + phosphate + H(+) [RHEA:23032]

Sub-pathway: 5-amino-1-(5-phospho-D-ribosyl)imidazole-4-carboxylate from 5-amino-1-(5-phospho-D-ribosyl)imidazole (N5-CAIR route)
Step 1 of 2: 5-(carboxyamino)imidazole ribonucleotide synthase (EC 6.3.4.18). Genes: purK (FPZ41_15550, A0A5N8WSW0)
  5-amino-1-(5-phospho-beta-D-ribosyl)imidazole + hydrogencarbonate + ATP = 5-carboxyamino-1-(5-phospho-D-ribosyl)imidazole + ADP + phosphate + 2 H(+) [RHEA:19317]
Step 2 of 2: 5-(carboxyamino)imidazole ribonucleotide mutase (EC 5.4.99.18). Genes: purE (FPZ41_15555, A0A5N8WRL8)
  5-carboxyamino-1-(5-phospho-D-ribosyl)imidazole + H(+) = 5-amino-1-(5-phospho-D-ribosyl)imidazole-4-carboxylate [RHEA:13193]

Sub-pathway: 5-amino-1-(5-phospho-D-ribosyl)imidazole-4-carboxamide from 5-amino-1-(5-phospho-D-ribosyl)imidazole-4-carboxylate
Step 1 of 2: phosphoribosylaminoimidazolesuccinocarboxamide synthase (EC 6.3.2.6). Genes: purC (FPZ41_30635, A0A5N8X085)
  5-amino-1-(5-phospho-D-ribosyl)imidazole-4-carboxylate + L-aspartate + ATP = (2S)-2-[5-amino-1-(5-phospho-beta-D-ribosyl)imidazole-4-carboxamido]succinate + ADP + phosphate + 2 H(+) [RHEA:22628]
Step 2 of 2: adenylosuccinate lyase (EC 4.3.2.2). Genes: FPZ41_04210 (A0A5N8WMT6)
  (2S)-2-[5-amino-1-(5-phospho-beta-D-ribosyl)imidazole-4-carboxamido]succinate = 5-amino-1-(5-phospho-beta-D-ribosyl)imidazole-4-carboxamide + fumarate [RHEA:23920]
  N(6)-(1,2-dicarboxyethyl)-AMP = fumarate + AMP [RHEA:16853]

Sub-pathway: formate from 10-formyl-5,6,7,8-tetrahydrofolate
Step 1 of 1: formyltetrahydrofolate deformylase (EC 3.5.1.10). Genes: purU (FPZ41_03120, A0A5N8WLF6), purU (FPZ41_23850, A0A5N8WXX7), purU (FPZ41_26945, A0A5N8X0N0)
  (6R)-10-formyltetrahydrofolate + H2O = (6S)-5,6,7,8-tetrahydrofolate + formate + H(+) [RHEA:19833]
